# Arrhythmogenic right ventricular cardiomyopathy - Bos javanicus (banteng)
KEGG pathway bjv05412
Organism: Bos javanicus (banteng) (Eukaryotes > Animals > Mammals > Artiodactyla)
Projected from a reference pathway through KEGG orthologs, so not all of it need apply to this organism.
Only part of this genome's gene assignments is listed here.
Class: Human Diseases > Cardiovascular disease

Interactions and regulation (reference wiring, genes placed by orthology)
  Key: -> activation, -| inhibition, => induced expression, =| repressed expression, --- binding, -+- dissociation, ..> indirect effect, -/- lost interaction, ... state change.
  SSPN --- the complex of SGCD + SGCG + SGCE
  CAV3 --- NOS1
  NOS1 --- the complex of SNTA1 + DTNA + DMD
  Calcium cation -> RYR2
  CTNNB1 -> TCF7
  JUP -> TCF7
  GJA1 --- GJA1

Genes
  CTNNB1 (133235098): catenin beta 1 [K02105]
  TCF7 (133251270): transcription factor 7 [K02620]
  CACNA1C (133248333): voltage-dependent calcium channel L type alpha-1C [K04850]
  CACNA1D (133235310): voltage-dependent calcium channel L type alpha-1D [K04851]
  CACNA1S (133228225): voltage-dependent calcium channel L type alpha-1S [K04857]
  CACNA2D3 (133235303): voltage-dependent calcium channel alpha-2/delta-3 [K04860]
  CACNG1 (133232996): voltage-dependent calcium channel gamma-1 [K04866]
  CACNG3 (133238398): voltage-dependent calcium channel gamma-3 [K04868]
  CACNG7 (133231037): voltage-dependent calcium channel gamma-7 [K04872]
  RYR2 (133240343): ryanodine receptor 2 [K04962]
  LAMA1 (133237633): laminin, alpha 1/2 [K05637]
  LAMA2 (133254009): laminin, alpha 1/2 [K05637]
  CTNNA3 (133240397): catenin alpha [K05691]
  CTNNA1 (133251902): catenin alpha [K05691]
  CTNNA2 (133257172): catenin alpha [K05691]
  ACTG1 (133232765): actin beta/gamma 1 [K05692]
  ACTB (133238783): actin beta/gamma 1 [K05692]
  ITGB1 (133259024): integrin beta 1 [K05719]
  SLC8A2 (133230845): sodium/calcium exchanger 2 isoform X1 [K05849]
  ATP2A2 (133228403): P-type Ca2+ transporter type 2A [K05853; EC 7.2.2.10]
  ATP2A3 (133231945): P-type Ca2+ transporter type 2A [K05853; EC 7.2.2.10]
  ATP2A1 (133238432): P-type Ca2+ transporter type 2A [K05853; EC 7.2.2.10]
  ITGA2B (133232547): integrin alpha 2B [K06476]
  ITGA1 (133233602): integrin alpha 1 [K06480]
  ITGA2 (133233601): integrin alpha 2 [K06481]
  ITGA3 (133232238): integrin alpha 3 [K06482]
  ITGA4 (133257651): integrin alpha 4 [K06483]
  ITGA5 (133247262): integrin alpha 5 [K06484]
  ITGA6 (133258554): integrin alpha 6 [K06485]
  ITGAV (133257476): integrin alpha V [K06487]
  ITGB3 (133232606): integrin beta 3 [K06493]
  ITGB4 (133232862): integrin beta 4 [K06525]
  ITGA7 (133247732): integrin alpha 7 [K06583]
  ITGA8 (133259097): integrin alpha 8 [K06584]
  ITGA9 (133235052): integrin alpha 9 [K06585]
  ITGA10 (133242395): integrin alpha 10 [K06586]
  ITGA11 (133255688): integrin alpha 11 [K06587]
  ITGB5 (133244090): integrin beta 5 [K06588]
  ITGB6 (133235119): integrin beta 6 [K06589]
  ITGB7 (133247305): integrin beta 7 [K06590]
  ITGB8 (133245921): integrin beta 8 [K06591]
  GJA1 (133253775): gap junction alpha-1 protein [K07372]
  DES (133229586): desmin [K07610]
  JUP (133232430): junction plakoglobin [K10056]
  DMD (133243508): dystrophin [K10366]
  DSP (133236730): desmoplakin [K10381]
  SGCD (133251539): delta-sarcoglycan [K12563]
  SGCG (133258411): gamma-sarcoglycan [K12564]
  EMD (133242817): emerin [K12569]
  CAV3 (133235175): caveolin 3 [K12959]
  NOS1 (133228866): nitric-oxide synthase, brain [K13240; EC 1.14.13.39]
  ACTN2 (133240341): actinin alpha 2/3 [K21073]
  ACTN3 (133241497): actinin alpha 2/3 [K21073]
  SSPN (133247994): sarcospan [K22194]
  SNTA1 (133259605): alpha-syntrophin [K24063]
  DTNA (133237514): dystrobrevin alpha [K26998]
  SGCE (133245838): epsilon-sarcoglycan [K27061]
